Putrescine biosynthesis I

Organism: Rosa chinensis
Source: Plant Reactome R-RCH-1119447; GO: obsolete putrescine biosynthetic process from arginine (GO:0033388)

Inferred computationally, by protein orthology, from the curated rice pathway; names of forms and residue numbers follow that pathway's proteins.

Parent pathway: Amine and polyamine biosynthesis

Steps:

(1) Arginine decarboxylase
L-Arg -> CO2 + AGM
Location: cytosol
Catalysed by: LOC112174208, arginine decarboxylase activity (EC 4.1.1.19)
Where:
  L-Arg = L-argininium(1+)
  AGM = agmatinium(2+)
Leads on, in another pathway, to: Agmatine deiminase (in Putrescine biosynthesis II)

Members (1): LOC112174208